Sterol biosynthesis

Organism: Synechocystis sp. PCC 6803
Source: Plant Reactome R-SPC-1119370; GO: sterol biosynthetic process (GO:0016126)

Inferred computationally, by protein orthology, from the curated rice pathway; names of forms and residue numbers follow that pathway's proteins.

Parent pathway: Secondary metabolism

Steps, following the curated links (steps without a link are placed after those that make their inputs):

Reaction 1: Farnesyl-diphosphate farnesyltransferase
Inputs: FAPP
Outputs: PPi + PSQPP
Takes place in: cytosol
Catalyst: sll0513, obsolete farnesyl-diphosphate farnesyltransferase activity (EC 2.5.1.21)
Where:
  FAPP = 2-trans,6-trans-farnesyl diphosphate(3-)
  PSQPP = presqualene diphosphate
Next: step 2

Reaction 2: presqualene diphosphate+NAD(P)H->squalene+NAD(P)++diphosphate
Inputs: PSQPP + NAD(P)H
Outputs: SQNE + NAD(P)+ + PPi
Takes place in: cytosol
Catalyst: sll0513, obsolete farnesyl-diphosphate farnesyltransferase activity (EC 2.5.1.21)
Where:
  NAD(P)H = any of NADH, NADPH
  SQNE = squalene
  NAD(P)+ = any of NAD+, NADP+

Reaction 3: 24-methylenesterol C-methyltransferase
Inputs: 24-methylenelophenol + AdoMet
Outputs: 24-ethylidenelophenol + AdoHcy
Takes place in: cytosol
Catalyst: sll0418, 24-methylenesterol C-methyltransferase activity (EC 2.1.1.143)
Where:
  24-methylenelophenol = 24-methylidenelophenol
  AdoMet = S-adenosyl-L-methionine zwitterion
  24-ethylidenelophenol = (Z)-24-ethylidenelophenol
  AdoHcy = S-adenosyl-L-homocysteine zwitterion

Participating genes (2): sll0418, sll0513